Threonine biosynthesis in Candidatus Arcticimaribacter forsetii

Genome GCF_910589745.1 (Bacteroidota); 2 of 3 orthologous groups present.

- ThrB, Homoserine kinase (COG0083; EC 2.7.1.39): NG655_RS04770 (WP_252158200.1, 309 aa)
- ThrC, Threonine synthase (COG0498; EC 4.2.3.1): NG655_RS04765 (WP_252158199.1, 431 aa)
Not found in this genome: SrkA (COG2334)
